L-phenylalanine degradation in Sphaerotilus mobilis

Class: Amino-acid degradation. Proteins placed by automatic annotation (unreviewed entries).

Other members. Genes: EV685_2035 (A0A4Q7LLP8)
